Kluyveromyces_lactis (Yeast-Species-GEMs, models): Exchange and demand reactions
Organism: Kluyveromyces lactis
246 reactions.

Boundary reactions, extracellular, leaves the system: (1->3)-beta-D-glucan; (R)-carnitine; (R)-lactate; (R)-mevalonate; (R)-pantothenate; (R,R)-2,3-butanediol; (S)-3-methyl-2-oxopentanoate; (S)-lactate; (S)-malate; 1-(sn-glycero-3-phospho)-1D-myo-inositol; 1-acylglycerophosphocholine; 2'-deoxyadenosine; 2'-deoxyguanosine; 2'-deoxyinosine; 2'-deoxyuridine; 2-isopropylmalate; 2-methylbutanal; 2-methylbutanol; 2-methylbutyl acetate; 2-oxoglutarate; 2-phenylethanol; 3-methylbutanal; 4-aminobenzoate; 5-aminolevulinate; 5-formyltetrahydrofolic acid; 7,8-diaminononanoate; 8-amino-7-oxononanoate; 9H-xanthine; acetaldehyde; acetate; adenine; adenosine 3',5'-bismonophosphate; adenosine; allantoate; allantoin; trehalose; alpha-D-glucosamine 6-phosphate; biotin; carbon dioxide; choline; citrate; cytidine; cytosine; D-arabinose; D-fructose; D-galactose; D-galacturonate; D-glucitol; D-mannose; D-ribose; D-xylose; decanoate; deoxycytidine; dTTP; episterol; ergosterol; ethanol; ethanolamine; ethyl acetate; fecosterol; FMN; folate; formate; fumarate; gamma-aminobutyrate; glutathione disulfide; glutathione; glycerol; L-glycine; glycolaldehyde; glyoxylate; guanine; guanosine; hexadecanal; hypoxanthine; indol-3-ylacetaldehyde; inosine; isoamyl acetate; isoamylol; isobutanol; isobutyl acetate; isobutyraldehyde; L-alanine; L-arabinitol; L-arabinose; L-arginine; L-asparagine; L-aspartate; L-cysteine; L-glucitol; L-glutamate; L-glutamine; L-histidine; L-homoserine; L-isoleucine; L-leucine; L-lysine; L-methionine; L-phenylalanine; L-proline; L-serine; L-sorbose; L-threonine; L-tryptophan; L-tyrosine; L-valine; lanosterol; laurate; maltose; myo-inositol; N,N'-diformyldityrosine; nicotinate; NMN; octanoate; ornithine; oxaloacetate; palmitate; palmitoleate; pectin; phenethyl acetate; phenylacetaldehyde; putrescine; pyridoxine; pyruvate; riboflavin; S-adenosyl-L-methionine; S-methyl-L-methionine; sn-glycero-3-phosphocholine; spermidine; spermine; stearate; succinate; sucrose; sulphite; taurine; TDP; thiamine; TMP; thymidine; tryptophol; uracil; urea; uridine; xanthosine; xylitol; zymosterol; 14-demethyllanosterol; ergosta-5,7,22,24(28)-tetraen-3beta-ol; butyrate; hexanoate.

Boundary reactions, extracellular, leaves the system: oleate; myristate; raffinose; melibiose; cysteamine; methanol; Ala-Gly; 3-oxalomalate(3-); 6-O-alpha-D-glucopyranosyl-D-fructofuranose; 5-dehydro-D-gluconate; D-tagatose; turanose; D-glucose 6-phosphate; alpha-maltotriose; D-glucose 1-phosphate; methyl alpha-D-glucopyranoside; D-Glucosamine; glycerone; Ala-Gln; Ala-Leu; Gly-Gln; Ala-His; Gly-Asn; Ala-Glu; Gly-Met; Ala-Asp; Gly-Glu; Ala-Thr; Met-Ala; L-citrulline; 2-aminobutanoate; choline phosphate; glycerol 1-phosphate; 2-phospho-D-glyceric acid; GMP; 3-phospho-serine; O-phosphonatooxy-D-serine(2-); diphosphate; triphosphate; phosphoenolpyruvate; N(omega)-phospho-L-arginine; carbamoyl phosphate; O-phosphoethanolamine; cysteamine S-phosphate; guanosine 2'-monophosphate; glycerol 2-phosphate(2-); 3'-GMP; 2-phosphoglycolate; 6-phospho-D-gluconate; D-mannose 6-phosphate; 2',3'-cyclic GMP; O(4)-phospho-L-tyrosine; O-phospho-L-threonine; 3-phosphonato-D-glycerate(3-); adenosine 2'-phosphate; 3'-AMP; 2',3'-cyclic AMP; D-mannose 1-phosphate; AMP; N(alpha)-acetyl-L-methionine; L-Methionine S-oxide; 3-sulfino-L-alanine; N-acetyl-L-cysteine; L-cysteate; 2-hydroxyethane-1-sulfonate; acetoacetate; N-acetyl-L-glutamate; UMP; CMP; thymidine 5'-monophosphate; thymidine 3'-monophosphate; cytidine 2'-phosphate; uridine 2'-phosphate; 3'-UMP; 2',3'-cyclic CMP; 2',3'-cyclic UMP.

Boundary reactions, extracellular, both ways: ammonium; D-glucose; H+; iron(2+); oxygen; phosphate; potassium; sodium; sulphate; H2O; chloride; Cu2(+); Mn(2+); Zn(2+); Mg(2+); Ca(2+).

Boundary reactions, extracellular, closed by default: bicarbonate.

Boundary reactions, cytoplasm, leaves the system: biomass.

Boundary reactions, cytoplasm, closed by default: lipid backbone; lipid chain.